Organism: Solanum tuberosum
Source: MapMan bin assignment (PLAZA 5.0)

GAUT1:GAUT7 galacturonosyltransferase heterodimer (2):
LOC102579048, LOC102602542

Methyltransferase (1):
LOC102588181

Methyltransferase (4):
- PGSC0003DMG400026782
- LOC102578463 (uncharacterized protein At3g49720-like)
- LOC102583825 (uncharacterized protein At3g49720-like)
- LOC102588140 (uncharacterized protein At3g49720-like)

MapMan bin: Cell wall organisation > pectin > homogalacturonan > biosynthesis
Identifier: 21.3.1.1
Parent bin: Cell wall organisation > pectin > homogalacturonan
Child terms with annotated genes: Cell wall organisation > pectin > homogalacturonan > biosynthesis > GAUT1:GAUT7 galacturonosyltransferase heterodimer (2); Cell wall organisation > pectin > homogalacturonan > biosynthesis > methyltransferase (QUA) (1); Cell wall organisation > pectin > homogalacturonan > biosynthesis > methyltransferase (CGR) (4)
